Aromatic amino acid biosynthesis in Glutamicibacter arilaitensis Re117

Genome GCF_000197735.1 (Actinomycetota); 17 of 23 orthologous groups present.

- AroG2, 3-deoxy-D-arabino-heptulosonate 7-phosphate (DAHP) synthase (COG3200; EC 2.5.1.54): AARI_RS06630 (WP_041648616.1, 467 aa)
- AroB, 3-dehydroquinate synthetase (COG0337; EC 4.2.3.4): AARI_RS09405 (WP_013349068.1, 363 aa)
- AroQ, 3-dehydroquinate dehydratase (COG0757; EC 4.2.1.10): AARI_RS13500 (WP_013349836.1, 150 aa)
- AroE, Shikimate 5-dehydrogenase (COG0169; EC 1.1.1.25): AARI_RS09420 (WP_013349071.1, 279 aa), AARI_RS13980 (WP_041648978.1, 271 aa)
- AroK, Shikimate kinase (COG0703; EC 2.7.1.71): AARI_RS09410 (WP_013349069.1, 162 aa)
- AroA, 5-enolpyruvylshikimate-3-phosphate synthase (COG0128; EC 2.5.1.19): AARI_RS06760 (WP_013348584.1, 467 aa)
- AroC, Chorismate synthase (COG0082; EC 4.2.3.5): AARI_RS09415 (WP_013349070.1, 399 aa)
- PheA, Chorismate mutase (COG1605; EC 5.4.99.5): AARI_RS11425 (WP_013349447.1, 123 aa)
- PheA2, Prephenate dehydratase (COG0077; EC 4.2.1.51): AARI_RS00670 (WP_013347464.1, 307 aa), AARI_RS05845 (WP_013348408.1, 286 aa)
- TyrA, Prephenate dehydrogenase (COG0287; EC 1.3.1.12): AARI_RS06535 (WP_013348540.1, 366 aa)
- TrpE, Anthranilate/para-aminobenzoate synthases component I (COG0147): AARI_RS10610 (WP_013349295.1, 523 aa), AARI_RS13690 (WP_013349873.1, 669 aa)
- PabA, Anthranilate/para-aminobenzoate synthase component II (glutamine amidotransferase) (COG0512): AARI_RS00435 (WP_013347423.1, 214 aa)
- TrpD, Anthranilate phosphoribosyltransferase glycosyltransferase domain (COG0547; EC 2.4.2.18): AARI_RS09105 (WP_041648763.1, 355 aa)
- TrpF, Phosphoribosylanthranilate isomerase (COG0135; EC 5.3.1.24): AARI_RS14390 (WP_013350010.1, 202 aa)
- TrpC, Indole-3-glycerol phosphate synthase (COG0134; EC 4.1.1.48): AARI_RS10595 (WP_013349292.1, 274 aa)
- TrpA, Tryptophan synthase alpha chain (COG0159; EC 4.2.1.20): AARI_RS10585 (WP_013349290.1, 260 aa)
- TrpB, Tryptophan synthase beta chain (COG0133; EC 4.2.1.20): AARI_RS10590 (WP_013349291.1, 443 aa)
Not found in this genome: AroGA (COG2876), AroG1 (COG0722), AroD (COG0710), AroK2 (COG1685), AroH (COG4401), TrpB2 (COG1350)
